Glycine, serine, alanine, and threonine metabolism in Archangium gephyra DSM 2261
Subsystem of EMBL GEMs Archangium gephyra DSM 2261, a genome-scale metabolic model of Archangium gephyra DSM 2261. It holds 3 reactions and 3 genes.
The model file names no subsystems; reactions are grouped by the subsystem or pathway that their identifiers have in BiGG, VMH, KEGG or MetaCyc, so a group may be only a fragment of its pathway.

1. Glycine C acetyltransferase  irreversible (GLYATi), EC 2.3.1.37
   L-2-Amino-3-oxobutanoate + CoA → Acetyl-CoA + Glycine  (cytosol)
   Genes: WP_047860025.1

2. L-allo-Threonine Aldolase (THRA2i), EC 4.1.2.5
   L-Allo-threonine → Acetaldehyde + Glycine  (cytosol)
   Genes: WP_047857148.1 or WP_047858053.1

3. Threonine aldolase (THRAi), EC 4.1.2.5
   L-Threonine → Acetaldehyde + Glycine  (cytosol)
   Genes: WP_047857148.1 or WP_047858053.1